Chorismate biosynthesis in Nocardioides jejuensis

Class: Metabolic intermediate biosynthesis. Proteins placed by automatic annotation (unreviewed entries).

Sub-pathway: chorismate from D-erythrose 4-phosphate and phosphoenolpyruvate
Step 1 of 7: 3-deoxy-7-phosphoheptulonate synthase (EC 2.5.1.54). Genes: EPD65_10490 (A0A4R1BZZ5)
  D-erythrose 4-phosphate + phosphoenolpyruvate + H2O = 7-phospho-2-dehydro-3-deoxy-D-arabino-heptonate + phosphate [RHEA:14717]
Step 2 of 7: 3-dehydroquinate synthase (EC 4.2.3.4). Genes: aroB (EPD65_13200, A0A4R1BW70)
  7-phospho-2-dehydro-3-deoxy-D-arabino-heptonate = 3-dehydroquinate + phosphate [RHEA:21968]
Step 3 of 7: 3-dehydroquinate dehydratase (EC 4.2.1.10). Genes: aroQ (EPD65_13205, A0A4R1BWR9)
  3-dehydroquinate = 3-dehydroshikimate + H2O [RHEA:21096]
Step 5 of 7: shikimate kinase (EC 2.7.1.71). Genes: aroK (EPD65_13195, A0A4R1BX40)
  shikimate + ATP = 3-phosphoshikimate + ADP + H(+) [RHEA:13121]
Step 6 of 7: 3-phosphoshikimate 1-carboxyvinyltransferase (EC 2.5.1.19). Genes: aroA (EPD65_01005, A0A4R1CJK4)
  3-phosphoshikimate + phosphoenolpyruvate = 5-O-(1-carboxyvinyl)-3-phosphoshikimate + phosphate [RHEA:21256]
Step 7 of 7: chorismate synthase (EC 4.2.3.5). Genes: aroC (EPD65_13190, A0A4R1BWA0)
  5-O-(1-carboxyvinyl)-3-phosphoshikimate = chorismate + phosphate [RHEA:21020]
